Organism: Allorhizobium borbori. Proteins placed by automatic annotation (unreviewed entries).

Sub-pathway: dinitrogen from nitrate
Step 2 of 4: nitrite reductase (NO-forming) (EC 1.7.2.1). Genes: GGQ66_004523 (A0A7W6K870)
  nitric oxide + Fe(III)-[cytochrome c] + H2O = Fe(II)-[cytochrome c] + nitrite + 2 H(+) [RHEA:15233]

Pathway: nitrate reduction (denitrification) (nitrogen metabolism) in Allorhizobium borbori.
